# Glycolysis / Gluconeogenesis - Polymorphospora rubra
KEGG pathway pry00010
Organism: Polymorphospora rubra (Prokaryotes > Bacteria > Actinomycetota > Polymorphospora)
Projected from a reference pathway through KEGG orthologs, so not all of it need apply to this organism.
Class: Metabolism > Carbohydrate metabolism

[Glycolysis (Embden-Meyerhof pathway), glucose => pyruvate (module M00001, complete in this genome)]
1) alpha-D-Glucose => alpha-D-Glucose 6-phosphate. ATP + alpha-D-Glucose <=> ADP + alpha-D-Glucose 6-phosphate (R01786, EC 2.7.1.2). Catalysed by glucokinase: Prubr_04540, Prubr_30720, Prubr_33380, Prubr_38990, glcK (Prubr_47040). Alternatively: Polyphosphate + alpha-D-Glucose <=> Polyphosphate + alpha-D-Glucose 6-phosphate (R02189, EC 2.7.1.63). Catalysed by polyphosphate glucokinase: Prubr_16970, Prubr_49230.
2) alpha-D-Glucose 6-phosphate <=> D-Fructose 6-phosphate (R13199, EC 5.3.1.9). Catalysed by glucose-6-phosphate isomerase: pgi (Prubr_02350); glucose-6-phosphate isomerase, archaeal: pgiA (Prubr_06750).
3) D-Fructose 6-phosphate => D-Fructose 1,6-bisphosphate. ATP + D-Fructose 6-phosphate <=> ADP + D-Fructose 1,6-bisphosphate (R00756, EC 2.7.1.11). Catalysed by ATP-dependent phosphofructokinase / diphosphate-dependent phosphofructokinase: pfk (Prubr_04430).
4) D-Fructose 1,6-bisphosphate <=> Glycerone phosphate + D-Glyceraldehyde 3-phosphate (R01068, EC 4.1.2.13). Catalysed by fructose-bisphosphate aldolase, class II: fbaA (Prubr_06810), fba (Prubr_23610).
5) Glycerone phosphate <=> D-Glyceraldehyde 3-phosphate. D-Glyceraldehyde 3-phosphate <=> Glycerone phosphate (R01015, EC 5.3.1.1). Catalysed by triosephosphate isomerase (TIM): tpiA (Prubr_02410).
6) D-Glyceraldehyde 3-phosphate <=> 3-Phospho-D-glyceroyl phosphate. D-Glyceraldehyde 3-phosphate + Orthophosphate + NAD+ <=> 3-Phospho-D-glyceroyl phosphate + NADH + H+ (R01061, EC 1.2.1.12). Catalysed by glyceraldehyde 3-phosphate dehydrogenase (phosphorylating): gapA (Prubr_02430).
7) 3-Phospho-D-glyceroyl phosphate <=> 3-Phospho-D-glycerate. ATP + 3-Phospho-D-glycerate <=> ADP + 3-Phospho-D-glyceroyl phosphate (R01512, EC 2.7.2.3). Catalysed by phosphoglycerate kinase: pgk (Prubr_02420).
8) 3-Phospho-D-glycerate <=> 2-Phospho-D-glycerate. 2-Phospho-D-glycerate <=> 3-Phospho-D-glycerate (R01518, EC 5.4.2.11). Catalysed by 2,3-bisphosphoglycerate-dependent phosphoglycerate mutase: gpm_2 (Prubr_31610).
9) 2-Phospho-D-glycerate <=> Phosphoenolpyruvate. 2-Phospho-D-glycerate <=> Phosphoenolpyruvate + H2O (R00658, EC 4.2.1.11). Catalysed by enolase 1/2/3: eno1 (Prubr_14410).
10) Phosphoenolpyruvate => Pyruvate. ATP + Pyruvate <=> ADP + Phosphoenolpyruvate (R00200, EC 2.7.1.40). Catalysed by pyruvate kinase: Prubr_03160.

[Gluconeogenesis, oxaloacetate => fructose-6P (module M00003, complete in this genome)]
1) Oxaloacetate => Phosphoenolpyruvate. GTP + Oxaloacetate <=> GDP + Phosphoenolpyruvate + CO2 (R00431, EC 4.1.1.32). Catalysed by phosphoenolpyruvate carboxykinase (GTP): pckA (Prubr_34240). Alternatively: ITP + Oxaloacetate <=> IDP + Phosphoenolpyruvate + CO2 (R00726, EC 4.1.1.32). Catalysed by phosphoenolpyruvate carboxykinase (GTP): pckA.
2) Phosphoenolpyruvate <=> 2-Phospho-D-glycerate. Reaction R00658 (eno1), as in step 9 of module M00001.
3) 2-Phospho-D-glycerate <=> 3-Phospho-D-glycerate. Reaction R01518 (gpm_2), as in step 8 of module M00001.
4) 3-Phospho-D-glycerate <=> 3-Phospho-D-glyceroyl phosphate. Reaction R01512 (pgk), as in step 7 of module M00001.
5) 3-Phospho-D-glyceroyl phosphate <=> D-Glyceraldehyde 3-phosphate. Reaction R01061 (gapA), as in step 6 of module M00001.
6) D-Glyceraldehyde 3-phosphate <=> Glycerone phosphate. Reaction R01015 (tpiA), as in step 5 of module M00001.
7) Glycerone phosphate + D-Glyceraldehyde 3-phosphate <=> D-Fructose 1,6-bisphosphate. Reaction R01068 (fbaA, fba), as in step 4 of module M00001.
8) D-Fructose 1,6-bisphosphate => D-Fructose 6-phosphate. D-Fructose 1,6-bisphosphate + H2O <=> D-Fructose 6-phosphate + Orthophosphate (R00762, EC 3.1.3.11). Catalysed by fructose-1,6-bisphosphatase II: glpX (Prubr_34370).

[Pyruvate oxidation, pyruvate => acetyl-CoA (module M00307, complete in this genome)]
1) Pyruvate + Thiamin diphosphate => 2-(alpha-Hydroxyethyl)thiamine diphosphate. Pyruvate + Thiamin diphosphate <=> 2-(alpha-Hydroxyethyl)thiamine diphosphate + CO2 (R00014, EC 1.2.4.1). Catalysed by pyruvate dehydrogenase E1 component: aceE (Prubr_05930), Prubr_46500.
2) 2-(alpha-Hydroxyethyl)thiamine diphosphate + Enzyme N6-(lipoyl)lysine <=> [Dihydrolipoyllysine-residue acetyltransferase] S-acetyldihydrolipoyllysine + Thiamin diphosphate (R03270, EC 1.2.4.1). Catalysed by pyruvate dehydrogenase E1 component: aceE, Prubr_46500.
3) [Dihydrolipoyllysine-residue acetyltransferase] S-acetyldihydrolipoyllysine <=> Acetyl-CoA + Enzyme N6-(dihydrolipoyl)lysine. Acetyl-CoA + Enzyme N6-(dihydrolipoyl)lysine <=> CoA + [Dihydrolipoyllysine-residue acetyltransferase] S-acetyldihydrolipoyllysine (R02569, EC 2.3.1.12). Catalysed by pyruvate dehydrogenase E2 component (dihydrolipoyllysine-residue acetyltransferase): Prubr_05130.
Alternative to steps 1-3: Pyruvate => Acetyl-CoA. Pyruvate + CoA + NAD+ <=> Acetyl-CoA + CO2 + NADH + H+ (R00209, EC 1.2.1.104). Catalysed by pyruvate dehydrogenase E1 component: aceE, Prubr_46500; dihydrolipoyl dehydrogenase: pdhD_1 (Prubr_05120); pyruvate dehydrogenase E2 component (dihydrolipoyllysine-residue acetyltransferase): Prubr_05130. Alternatively: 2 Reduced ferredoxin + Acetyl-CoA + CO2 + 2 H+ <=> 2 Oxidized ferredoxin + Pyruvate + CoA (R01196, EC 1.2.7.11). Catalysed by 2-oxoglutarate/2-oxoacid ferredoxin oxidoreductase subunit alpha: Prubr_32060; 2-oxoglutarate/2-oxoacid ferredoxin oxidoreductase subunit beta: Prubr_32050.
4) Enzyme N6-(dihydrolipoyl)lysine <=> Enzyme N6-(lipoyl)lysine. Enzyme N6-(dihydrolipoyl)lysine + NAD+ <=> Enzyme N6-(lipoyl)lysine + NADH + H+ (R07618, EC 1.8.1.4). Catalysed by dihydrolipoyl dehydrogenase: pdhD_1.

[Further reactions]
alpha-D-Glucose <=> beta-D-Glucose (R01602, EC 5.1.3.3). Catalysed by aldose 1-epimerase: galM (Prubr_20200).
beta-D-Glucose => beta-D-Glucose 6-phosphate. ATP + beta-D-Glucose <=> ADP + beta-D-Glucose 6-phosphate (R01600, EC 2.7.1.2). Catalysed by glucokinase: Prubr_04540, Prubr_30720, Prubr_33380, Prubr_38990, glcK.
beta-D-Glucose => beta-D-Glucose 6-phosphate. Polyphosphate + beta-D-Glucose <=> Polyphosphate + beta-D-Glucose 6-phosphate (R02187, EC 2.7.1.63). Catalysed by polyphosphate glucokinase: Prubr_16970, Prubr_49230.
alpha-D-Glucose 6-phosphate <=> beta-D-Glucose 6-phosphate (R02739, EC 5.3.1.9). Catalysed by glucose-6-phosphate isomerase: pgi; glucose-6-phosphate isomerase, archaeal: pgiA.
alpha-D-Glucose 6-phosphate <=> beta-D-Fructose 6-phosphate (R02740, EC 5.3.1.9). Catalysed by glucose-6-phosphate isomerase: pgi; glucose-6-phosphate isomerase, archaeal: pgiA.
D-Fructose 6-phosphate <=> D-Fructose 1,6-bisphosphate. Diphosphate + D-Fructose 6-phosphate <=> Orthophosphate + D-Fructose 1,6-bisphosphate (R00764, EC 2.7.1.90). Catalysed by ATP-dependent phosphofructokinase / diphosphate-dependent phosphofructokinase: pfk.
Pyruvate <=> Phosphoenolpyruvate. ATP + Pyruvate + H2O <=> AMP + Phosphoenolpyruvate + Orthophosphate (R00199, EC 2.7.9.2). Catalysed by pyruvate, water dikinase: Prubr_73170.
Pyruvate <=> Phosphoenolpyruvate. ATP + Pyruvate + Orthophosphate <=> AMP + Phosphoenolpyruvate + Diphosphate (R00206, EC 2.7.9.1). Catalysed by pyruvate, orthophosphate dikinase: Prubr_07690.
Acetate => Acetyl-CoA. ATP + Acetate + CoA <=> AMP + Diphosphate + Acetyl-CoA (R00235, EC 6.2.1.1). Catalysed by acetyl-CoA synthetase: acsA_2 (Prubr_21700), Prubr_58670.
Acetaldehyde <=> Acetate. Acetaldehyde + NAD+ + H2O <=> Acetate + NADH + H+ (R00710, EC 1.2.1.3). Catalysed by aldehyde dehydrogenase (NAD+): Prubr_33800, Prubr_52160.
Acetaldehyde <=> Acetate. Acetaldehyde + NADP+ + H2O <=> Acetate + NADPH + H+ (R00711, EC 1.2.1.-). Catalysed by aldehyde dehydrogenase: Prubr_13630.
Ethanol <=> Acetaldehyde. Ethanol + NADP+ <=> Acetaldehyde + NADPH + H+ (R00746, EC 1.1.1.2). Catalysed by alcohol dehydrogenase (NADP+): Prubr_54290.
Ethanol <=> Acetaldehyde. Ethanol + NAD+ <=> Acetaldehyde + NADH + H+ (R00754, EC 1.1.1.1). Catalysed by alcohol dehydrogenase, propanol-preferring: Prubr_67740, Prubr_69500.
Salicin 6-phosphate => beta-D-Glucose 6-phosphate. Salicin 6-phosphate + H2O <=> Salicyl alcohol + beta-D-Glucose 6-phosphate (R05134, EC 3.2.1.86). Catalysed by 6-phospho-beta-glucosidase: Prubr_60350.
Arbutin 6-phosphate => beta-D-Glucose 6-phosphate. Arbutin 6-phosphate + H2O <=> Hydroquinone + beta-D-Glucose 6-phosphate (R05133, EC 3.2.1.86). Catalysed by 6-phospho-beta-glucosidase: Prubr_60350.
Ethanol <=> Acetaldehyde. Ethanol + 2 Ferricytochrome c <=> 2 Ferrocytochrome c + Acetaldehyde + 2 H+ (R05198, EC 1.1.2.8). Catalysed by alcohol dehydrogenase (cytochrome c): Prubr_54710, exaA (Prubr_54730).

[Modules complete in this genome]
Glycolysis, core module involving three-carbon compounds (M00002)
Gluconeogenesis, oxaloacetate => fructose-6P (M00003)
Glycolysis (Embden-Meyerhof pathway), glucose => pyruvate (M00001)
Pyruvate oxidation, pyruvate => acetyl-CoA (M00307)
